Organism: Polynucleobacter campilacus. Proteins placed by automatic annotation (unreviewed entries).

Sub-pathway: 1-deoxy-D-xylulose 5-phosphate from D-glyceraldehyde 3-phosphate and pyruvate
Step 1 of 1: 1-deoxy-D-xylulose-5-phosphate synthase (EC 2.2.1.7). Genes: dxs (CBI31_10005, A0A254PQD4), dxs (CBI31_04545, A0A254PTI8)
  D-glyceraldehyde 3-phosphate + pyruvate + H(+) = 1-deoxy-D-xylulose 5-phosphate + CO2 [RHEA:12605]

Pathway: 1-deoxy-D-xylulose 5-phosphate biosynthesis (metabolic intermediate biosynthesis) in Polynucleobacter campilacus.
